A KEGG organism pathway
Organism: Paraburkholderia phytofirmans PsJN (Prokaryotes > Bacteria > Betaproteobacteria > Paraburkholderia)
Projected from a reference pathway through KEGG orthologs, so not all of it need apply to this organism.

Reactions:
Geranylgeranyl diphosphate => Prephytoene diphosphate. 2 Geranylgeranyl diphosphate <=> Diphosphate + Prephytoene diphosphate (R02065, EC 2.5.1.32). Catalysed by 15-cis-phytoene synthase: Bphyt_1883.
Prephytoene diphosphate => 15-cis-Phytoene. Prephytoene diphosphate <=> Diphosphate + 15-cis-Phytoene (R04218, EC 2.5.1.32). Catalysed by 15-cis-phytoene synthase: Bphyt_1883.
Prephytoene diphosphate => 15-cis-Phytoene. Prephytoene diphosphate <=> all-trans-Phytoene + Diphosphate (R07270, EC 2.5.1.32). Catalysed by 15-cis-phytoene synthase: Bphyt_1883.

Compounds on the reference map, across all species:
Geranylgeranyl diphosphate; trans,trans-Farnesyl diphosphate; beta-Carotene; Prephytoene diphosphate; Presqualene diphosphate; all-trans-Phytoene; all-trans-Phytofluene; 15-cis-Phytoene; all-trans-zeta-Carotene; all-trans-Neurosporene; Lycopene; alpha-Carotene; beta-Zeacarotene; gamma-Carotene; Abscisate; Zeaxanthin; Antheraxanthin; Astaxanthin; Canthaxanthin; Capsanthin; Capsorubin; delta-Carotene; Zeinoxanthin; beta-Cryptoxanthin; Echinenone; Lutein; Neoxanthin; Neurosporaxanthin; Torulene; Violaxanthin; Strigol; Phaseic acid; 9'-cis-Neoxanthin; 9-cis-Violaxanthin; Xanthoxin; Xanthoxic acid; Abscisic aldehyde; Abscisic alcohol; 8'-Hydroxyabscisate; 9,9'-dicis-zeta-Carotene; 7,9,7',9'-tetracis-Lycopene; 1'-Hydroxy-gamma-carotene; 1'-Hydroxytorulene; 1'-Hydroxy-gamma-carotene glucoside; 1'-Hydroxy-gamma-carotene glucoside ester; 3,4-Dehydrolycopene; 3,4-Dehydrorhodopin; Anhydrorhodovibrin; Rhodovibrin; Hydroxyspirilloxanthin; Spirilloxanthin; 2-Ketospirilloxanthin; 2,2'-Diketospirilloxanthin; 3,4-Dihydroanhydrorhodovibrin; 3',4'-Dihydrorhodovibrin; 3,4,3',4'-Tetrahydrospirilloxanthin; Chloroxanthin; 3,4-Dihydrospheroidene; Demethylspheroidene; Spheroidene; Hydroxyspheroidene; Spheroidenone; Hydroxyspheroidenone; Chlorobactene; Hydroxychlorobactene; Hydroxychlorobactene glucoside; Hydroxychlorobactene glucoside ester; (2'S)-Deoxymyxol 2'-(2,4-di-O-methyl-alpha-L-fucoside); (3R,2'S)-Myxol 2'-(2,4-di-O-methyl-alpha-L-fucoside); (2'S)-Deoxymyxol 2'-alpha-L-fucoside; (3R,2'S)-Myxol 2'-alpha-L-fucoside; (3S,2'S)-4-Ketomyxol 2'-alpha-L-fucoside; Isorenieratene; 3'-Hydroxyechinenone; 3-Hydroxyechinenone; Phoenicoxanthin; Adonixanthin; Zeaxanthin diglucoside; Abscisic acid glucose ester; Dihydrophaseic acid; alpha-Cryptoxanthin; Thermocryptoxanthin; Thermozeaxanthin; Thermobiszeaxanthin; 4,4'-Diapophytoene; 4,4'-Diaponeurosporene; 4,4'-Diaponeurosporenic acid; Glucosyl-4,4'-diaponeurosporenoate; Staphyloxanthin; Rhodopinal; Rhodopinal glucoside; (2S,2'S)-Oscillol; (2S,2'S)-Oscillol 2,2'-di(alpha-L-fucoside); epsilon-Carotene; R.g.-Keto I; R.g.-Keto III; Thiothece-474; Okenone; Caloxanthin; Nostoxanthin; 7,8-Dihydro-beta-carotene; beta-Isorenieratene; Astaxanthin diester; Strigolactone ABC-rings; 5-Deoxystrigol; 7,9,9'-tricis-Neurosporene; 9,15,9'-tricis-zeta-Carotene; 15,9'-dicis-Phytofluene; 1-Hydroxy-1,2-dihydrolycopene; 4,4'-Diapolycopene; 4,4'-Diapolycopenedial; 4'-Apo-beta,psi-caroten-4'-al; 9-cis-beta-Carotene; 9-cis-10'-Apo-beta-carotenal; Carlactone; 4,4'-Diapolycopene-4,4'-dioate; Dihydroisopentenyldehydrorhodopin; Isopentenyldehydrorhodopin; Dihydrobisanhydrobacterioruberin; 1'-Hydroxy-1',2'-dihydro-beta,psi-caroten-4'-one; Bisanhydrobacterioruberin; Monoanhydrobacterioruberin; Bacterioruberin

The pathway described above: Carotenoid biosynthesis - Paraburkholderia phytofirmans PsJN
KEGG pathway bpy00906
Class: Metabolism > Metabolism of terpenoids and polyketides

Related pathways:
Terpenoid backbone biosynthesis
